Target: A6KJW4
Organism: Rattus norvegicus (translated from human by orthology)
Identifier: A6KJW4

Regulation collected from pathway and interaction resources:
Csnk2a1 (Casein kinase II subunit alpha) acts on A6KJW4 [HPRD, PhosphoNetworks, PhosphoSite, SIGNOR, iPTMnet, phosphoELM; PMID 17081983, 8318012]
F1LSX0 activates A6KJW4 [CellTalkDB, Fantom5, HPMR, HPRD, ICELLNET, Ramilowski2015, SIGNOR, STRING, Wang, connectomeDB2020, iTALK; PMID 1108163511081630, 11081635]
Gzmb (Granzyme B) activates A6KJW4 [CellTalkDB, Fantom5, HPMR, HPRD, ICELLNET, Ramilowski2015, SIGNOR, STRING, Wang, connectomeDB2020, iTALK; PMID 1108163511081630, 11081635]
Gzmbl1 activates A6KJW4 [CellTalkDB, Fantom5, HPMR, HPRD, ICELLNET, Ramilowski2015, SIGNOR, STRING, Wang, connectomeDB2020, iTALK; PMID 1108163511081630, 11081635]
Plin3 activates A6KJW4 [BioGRID, HINT, HPRD, Lit-BM-17, SIGNOR; PMID 10908666, 9590177]
Snx5 (Sorting nexin-5) inhibits A6KJW4 [HINT, SIGNOR; PMID 37322239, 32150533]
Ccn2 (CCN family member 2) acts on A6KJW4 [Baccin2019, connectomeDB2020; PMID 22511630]
Gcc2 activates A6KJW4 [SIGNOR; PMID 18195106]
Igf1 (Insulin-like growth factor 1) acts on A6KJW4 [CellTalkDB, Kirouac2010, UniProt; PMID 32196115]
Plau acts on A6KJW4 [CellTalkDB, Cellinker, EMBRACE, Fantom5, HPRD, Ramilowski2015, connectomeDB2020, iTALK; PMID 9566979]
Prkaca acts on A6KJW4 [SIGNOR, iPTMnet; PMID 8318012]
Rabepk (Rab9 effector protein with kelch motifs) activates A6KJW4 [SIGNOR; PMID 9230071]
Snx6 inhibits A6KJW4 [SIGNOR; PMID 32150533]
Signalling regulators without a cited paper, each acts on A6KJW4: Plg [CellTalkDB]
A0A0G2JSI8 regulates transcription of A6KJW4 [HTRIdb; PMID 20610535]
Foxp3 regulates transcription of A6KJW4 [HTRIdb; PMID 20554955]
Usf2 induces transcription of A6KJW4 [ExTRI, HOCOMOCO, JASPAR, ReMap, RegNetwork, TRED, TRRUST, DoRothEA confidence A; PMID 12857727]
Binding partners, no direction known: A6KJW4 [HINT, HPRD; PMID 11387476, 12499540, 18046459, 22681933, 32877646]; Creg1 [BioGRID, HINT, HPRD; PMID 12934103, 33961781]; Gga1 [DOMINO, HINT, HPRD, IntAct, Lit-BM-17, SPIKE; PMID 11387475, 11390366, 11859375, 11859376, 15117318, 20676133, 37219487, 12060753, 14567678]; Gga2 [DOMINO, HINT, HPRD, Lit-BM-17, SPIKE; PMID 11387475, 11390366, 11387476, 11859375, 29358589, 14567678]; Gga3 [DOMINO, HINT, HPRD, IntAct, Lit-BM-17, SPIKE; PMID 11387475, 16977309, 11859375, 12032548, 16135791, 37100772, 11390366, 12060753, 14567678]; Pacs1 [HPRD, SPIKE; PMID 11331585, 9695949, 16977309]